A KEGG organism pathway
Organism: Rhodovulum sp. P5 (Prokaryotes > Bacteria > Alphaproteobacteria > Rhodovulum)
The steps and any description are KEGG's general ones. This genome's genes are matched to them by orthology.

Genes
- RGUI_1892: D-alanine--D-alanine ligase [K01921; EC 6.3.2.4]
- RGUI_1844: Alanine racemase [K01775; EC 5.1.1.1]
- RGUI_1907: UDP-N-acetylmuramoylalanyl-D-glutamyl-2,6-diaminopimelate--D-alanyl-D-alanine ligase [K01929; EC 6.3.2.10]
- RGUI_1906: Phospho-N-acetylmuramoyl-pentapeptide-transferase [K01000; EC 2.7.8.13]
- RGUI_1898: UDP-N-acetylglucosamine--N-acetylmuramyl-(pentapeptide) pyrophosphoryl-undecaprenol N-acetylglucosamine transferase [K02563; EC 2.4.1.227]

Name of this pathway: Vancomycin resistance - Rhodovulum sp. P5
KEGG pathway rhc01502
Class: Human Diseases > Drug resistance: antimicrobial
